Organism: Homo sapiens

Components:
1. DDOST (Dolichyl-diphosphooligosaccharide--protein glycosyltransferase 48 kDa subunit, UniProt P39656)
2. DAD1 (Dolichyl-diphosphooligosaccharide--protein glycosyltransferase subunit DAD1, UniProt P61803)
3. TUSC3 (Dolichyl-diphosphooligosaccharide--protein glycosyltransferase subunit TUSC3, UniProt Q13454)
4. STT3B (Dolichyl-diphosphooligosaccharide--protein glycosyltransferase subunit STT3B, UniProt Q8TCJ2)
5. LMF2 (Lipase maturation factor 2, UniProt Q9BU23)

hu.MAP: huMAP3_09893.1
Evidence: machine learning method evidence used in automatic assertion (ECO:0008004)

Complex: Predicted complex DAD1-DDOST-LMF2-STT3B and others
Complex Portal accession: CPX-11795